Organism: Paludifilum halophilum. Proteins placed by automatic annotation (unreviewed entries).

Sub-pathway: CTP from cytidine
Step 1 of 3: uridine/cytidine kinase (EC 2.7.1.48). Genes: udk (CHM34_11350, A0A235B597)
  uridine + ATP = UMP + ADP + H(+) [RHEA:16825]
  cytidine + ATP = CMP + ADP + H(+) [RHEA:24674]

Pathway: CTP biosynthesis via salvage pathway (pyrimidine metabolism) in Paludifilum halophilum.
